Organism: Thielaviopsis punctulata. Proteins placed by automatic annotation (unreviewed entries).

Sub-pathway: sulfite from sulfate
Step 1 of 3: sulfate adenylyltransferase (EC 2.7.7.4); adenylyl-sulfate kinase (EC 2.7.1.25). Genes: MET3 (TD95_004464, A0A0F4ZIL7)
  sulfate + ATP + H(+) = adenosine 5'-phosphosulfate + diphosphate [RHEA:18133]
  adenosine 5'-phosphosulfate + ATP = 3'-phosphoadenylyl sulfate + ADP + H(+) [RHEA:24152]

Pathway: hydrogen sulfide biosynthesis (sulfur metabolism) in Thielaviopsis punctulata.
